Organism: Spartinivicinus marinus. Proteins placed by automatic annotation (unreviewed entries).

Sub-pathway: 2-hydroxy-3-oxobutyl phosphate from D-ribulose 5-phosphate
Step 1 of 1: 3,4-dihydroxy-2-butanone-4-phosphate synthase (EC 4.1.99.12). Genes: ribB (H0A36_22490, A0A853I4E9), ribB (H0A36_17835, A0A853I594)
  D-ribulose 5-phosphate = (2S)-2-hydroxy-3-oxobutyl phosphate + formate + H(+) [RHEA:18457]

Sub-pathway: 5-amino-6-(D-ribitylamino)uracil from GTP
Step 1 of 4: GTP cyclohydrolase II (EC 3.5.4.25). Genes: ribA (H0A36_17805, A0A853I3A1)
  GTP + 4 H2O = 2,5-diamino-6-hydroxy-4-(5-phosphoribosylamino)-pyrimidine + formate + 2 phosphate + 3 H(+) [RHEA:23704]
Step 1 of 4: GTP cyclohydrolase II (EC 3.5.4.25). Genes: ribA (H0A36_10970, A0A853HZB9)
  GTP + 4 H2O = 2,5-diamino-6-hydroxy-4-(5-phosphoribosylamino)-pyrimidine + formate + 2 phosphate + 3 H(+) [RHEA:23704]
  2,5-diamino-6-hydroxy-4-(5-phosphoribosylamino)-pyrimidine + H2O = 2,5,6-triamino-4-hydroxypyrimidine + D-ribose 5-phosphate [RHEA:23436]
  5-amino-6-(5-phospho-D-ribosylamino)uracil + H2O = 5,6-diaminouracil + D-ribose 5-phosphate [RHEA:55020]
Step 1 of 4: GTP cyclohydrolase II (EC 3.5.4.25). Genes: ribA (H0A36_05385, A0A853I5L6)
  GTP + 4 H2O = 2,5-diamino-6-hydroxy-4-(5-phosphoribosylamino)-pyrimidine + formate + 2 phosphate + 3 H(+) [RHEA:23704]
  5-amino-6-(5-phospho-D-ribosylamino)uracil + H2O = 5,6-diaminouracil + D-ribose 5-phosphate [RHEA:55020]
  2,5-diamino-6-hydroxy-4-(5-phosphoribosylamino)-pyrimidine + H2O = 2,5,6-triamino-4-hydroxypyrimidine + D-ribose 5-phosphate [RHEA:23436]
Step 2 of 4: diaminohydroxyphosphoribosylaminopyrimidine deaminase (EC 3.5.4.26); 5-amino-6-(5-phosphoribosylamino)uracil reductase (EC 1.1.1.193). Genes: ribD (H0A36_17845, A0A853ID72)
  2,5-diamino-6-hydroxy-4-(5-phosphoribosylamino)-pyrimidine + H2O + H(+) = 5-amino-6-(5-phospho-D-ribosylamino)uracil + NH4(+) [RHEA:21868]
  5-amino-6-(5-phospho-D-ribitylamino)uracil + NADP(+) = 5-amino-6-(5-phospho-D-ribosylamino)uracil + NADPH + H(+) [RHEA:17845]

Sub-pathway: riboflavin from 2-hydroxy-3-oxobutyl phosphate and 5-amino-6-(D-ribitylamino)uracil
Step 1 of 2: 6,7-dimethyl-8-ribityllumazine synthase (EC 2.5.1.78). Genes: ribE (H0A36_17830, A0A853IB87)
  (2S)-2-hydroxy-3-oxobutyl phosphate + 5-amino-6-(D-ribitylamino)uracil = 6,7-dimethyl-8-(1-D-ribityl)lumazine + phosphate + 2 H2O + H(+) [RHEA:26152]

Pathway: riboflavin biosynthesis (cofactor biosynthesis) in Spartinivicinus marinus.
